Pathway: Amino sugar and nucleotide sugar metabolism - Cellulomonas sp. H30R-01
KEGG pathway celh00520
Organism: Cellulomonas sp. H30R-01 (Prokaryotes > Bacteria > Actinomycetota > Cellulomonas)
The steps and any description are KEGG's general ones. This genome's genes are matched to them by orthology.
Class: Metabolism > Glycan biosynthesis and metabolism

UDP-MurNAc biosynthesis, Fru-6P => UDP-MurNAc (module M00995, complete in this genome):
Step 1: D-Fructose 6-phosphate => D-Glucosamine 6-phosphate. L-Glutamine + D-Fructose 6-phosphate <=> L-Glutamate + D-Glucosamine 6-phosphate (R00768, EC 2.6.1.16). Catalysed by glutamine---fructose-6-phosphate transaminase (isomerizing): glmS (GXP71_11135).
Step 2: D-Glucosamine 6-phosphate <=> alpha-D-Glucosamine 1-phosphate. alpha-D-Glucosamine 1-phosphate <=> D-Glucosamine 6-phosphate (R02060, EC 5.4.2.10). Catalysed by phosphoglucosamine mutase: GXP71_11160.
Step 3: alpha-D-Glucosamine 1-phosphate => N-Acetyl-alpha-D-glucosamine 1-phosphate. Acetyl-CoA + alpha-D-Glucosamine 1-phosphate <=> CoA + N-Acetyl-alpha-D-glucosamine 1-phosphate (R05332, EC 2.3.1.157). Catalysed by bifunctional UDP-N-acetylglucosamine pyrophosphorylase / glucosamine-1-phosphate N-acetyltransferase: glmU (GXP71_00745).
Step 4: N-Acetyl-alpha-D-glucosamine 1-phosphate => UDP-N-acetyl-alpha-D-glucosamine. UTP + N-Acetyl-alpha-D-glucosamine 1-phosphate <=> Diphosphate + UDP-N-acetyl-alpha-D-glucosamine (R00416, EC 2.7.7.23). Catalysed by bifunctional UDP-N-acetylglucosamine pyrophosphorylase / glucosamine-1-phosphate N-acetyltransferase: glmU.
Step 5: UDP-N-acetyl-alpha-D-glucosamine => UDP-N-acetyl-3-(1-carboxyvinyl)-D-glucosamine. Phosphoenolpyruvate + UDP-N-acetyl-alpha-D-glucosamine <=> UDP-N-acetyl-3-(1-carboxyvinyl)-D-glucosamine + Orthophosphate (R00660, EC 2.5.1.7). Catalysed by UDP-N-acetylglucosamine 1-carboxyvinyltransferase: murA (GXP71_09450).
Step 6: UDP-N-acetyl-3-(1-carboxyvinyl)-D-glucosamine => UDP-N-acetylmuramate. UDP-N-acetylmuramate + NAD+ <=> UDP-N-acetyl-3-(1-carboxyvinyl)-D-glucosamine + NADH + H+ (R03191, EC 1.3.1.98). Catalysed by UDP-N-acetylmuramate dehydrogenase: GXP71_11500. Alternatively: UDP-N-acetylmuramate + NADP+ <=> UDP-N-acetyl-3-(1-carboxyvinyl)-D-glucosamine + NADPH + H+ (R03192, EC 1.3.1.98). Catalysed by UDP-N-acetylmuramate dehydrogenase: GXP71_11500.

UDP-Glc biosynthesis, Glc => UDP-Glc (module M00549, complete in this genome):
Step 1: alpha-D-Glucose => alpha-D-Glucose 6-phosphate. ATP + alpha-D-Glucose <=> ADP + alpha-D-Glucose 6-phosphate (R01786, EC 2.7.1.2). Catalysed by glucokinase: GXP71_03555, GXP71_07730. Alternatively: Polyphosphate + alpha-D-Glucose <=> Polyphosphate + alpha-D-Glucose 6-phosphate (R02189, EC 2.7.1.63). Catalysed by polyphosphate glucokinase: GXP71_08100, GXP71_11205.
Step 2: alpha-D-Glucose 6-phosphate <=> D-Glucose 1-phosphate. D-Glucose 1-phosphate <=> alpha-D-Glucose 6-phosphate (R00959, EC 5.4.2.2). Catalysed by phosphoglucomutase: GXP71_15305.
Step 3: D-Glucose 1-phosphate <=> UDP-glucose. UTP + D-Glucose 1-phosphate <=> Diphosphate + UDP-glucose (R00289, EC 2.7.7.9). Catalysed by UTP--glucose-1-phosphate uridylyltransferase: GXP71_00365.

GDP-Man biosynthesis, Fru-6P => GDP-Man (module M01000, complete in this genome):
Step 1: D-Fructose 6-phosphate <=> D-Mannose 6-phosphate. D-Mannose 6-phosphate <=> D-Fructose 6-phosphate (R00772, EC 5.3.1.8). Catalysed by mannose-6-phosphate isomerase: manA (GXP71_09815).
Step 2: D-Mannose 6-phosphate <=> D-Mannose 1-phosphate (R01818, EC 5.4.2.8). Catalysed by phosphomannomutase: GXP71_01560, GXP71_09605.
Step 3: D-Mannose 1-phosphate <=> GDP-mannose. GTP + D-Mannose 1-phosphate <=> Diphosphate + GDP-mannose (R00885, EC 2.7.7.13). Catalysed by mannose-1-phosphate guanylyltransferase: GXP71_01485.

UDP-Gal biosynthesis, Gal => UDP-Gal (module M00554, complete in this genome):
Step 1: alpha-D-Galactose => alpha-D-Galactose 1-phosphate. ATP + alpha-D-Galactose <=> ADP + alpha-D-Galactose 1-phosphate (R01092, EC 2.7.1.6). Catalysed by galactokinase: galK (GXP71_10605).
Step 2: alpha-D-Galactose 1-phosphate <=> UDP-alpha-D-galactose. UDP-glucose + alpha-D-Galactose 1-phosphate <=> D-Glucose 1-phosphate + UDP-alpha-D-galactose (R00955, EC 2.7.7.12). Catalysed by UDPglucose--hexose-1-phosphate uridylyltransferase: galT (GXP71_10600).

Further reactions:
UDP-glucose => UDP-glucuronate. UDP-glucose + H2O + 2 NAD+ <=> UDP-glucuronate + 2 NADH + 2 H+ (R00286, EC 1.1.1.22). Catalysed by UDPglucose 6-dehydrogenase: GXP71_12865, GXP71_15325.
UDP-glucose <=> UDP-alpha-D-galactose (R00291, EC 5.1.3.2). Catalysed by UDP-glucose 4-epimerase: GXP71_10475, GXP71_10815, galE (GXP71_19950).
D-Glucosamine 6-phosphate => D-Fructose 6-phosphate. D-Glucosamine 6-phosphate + H2O <=> D-Fructose 6-phosphate + Ammonia (R00765, EC 3.5.99.6). Catalysed by glucosamine-6-phosphate deaminase: nagB (GXP71_03560).
Chitin => N-Acetyl-D-glucosamine. Chitin + H2O <=> N-Acetyl-D-glucosamine + Chitin (R01206, EC 3.2.1.14). Catalysed by chitinase: GXP71_20005.
N-Acetyl-D-glucosamine 6-phosphate => D-Glucosamine 6-phosphate. N-Acetyl-D-glucosamine 6-phosphate + H2O <=> D-Glucosamine 6-phosphate + Acetate (R02059, EC 3.5.1.25). Catalysed by N-acetylglucosamine-6-phosphate deacetylase: GXP71_01915.
N-Acetyl-D-glucosamine => N-Acetyl-D-glucosamine 6-phosphate. Protein N(pi)-phospho-L-histidine + N-Acetyl-D-glucosamine <=> Protein histidine + N-Acetyl-D-glucosamine 6-phosphate (R05199, EC 2.7.1.193). Catalysed by sugar PTS system EIIA component: GXP71_09040; N-acetylglucosamine PTS system EIICBA or EIICB component: GXP71_09060.
Chitin => Chitobiose. Chitin + H2O <=> Chitobiose + Chitin (R02334, EC 3.2.1.14). Catalysed by chitinase: GXP71_20005.
Chitobiose => N-Acetyl-D-glucosamine. Chitobiose + H2O <=> 2 N-Acetyl-D-glucosamine (R00022, EC 3.2.1.52). Catalysed by beta-N-acetylhexosaminidase: GXP71_16860; hexosaminidase: GXP71_00585.
N-Acetylmuramate => N-Acetylmuramic acid 6-phosphate. N-Acetylmuramate + Protein N(pi)-phospho-L-histidine <=> N-Acetylmuramic acid 6-phosphate + Protein histidine (R08559, EC 2.7.1.192). Catalysed by sugar PTS system EIIA component: GXP71_09040.
alpha-D-Glucose 6-phosphate <=> beta-D-Fructose 6-phosphate (R02740, EC 5.3.1.9). Catalysed by glucose-6-phosphate isomerase: pgi (GXP71_03510).
alpha-D-Glucose 6-phosphate <=> D-Fructose 6-phosphate (R13199, EC 5.3.1.9). Catalysed by glucose-6-phosphate isomerase: pgi.
D-Glucose 1-phosphate <=> ADP-glucose. ATP + D-Glucose 1-phosphate <=> Diphosphate + ADP-glucose (R00948, EC 2.7.7.27). Catalysed by glucose-1-phosphate adenylyltransferase: glgC (GXP71_05385).
D-Glucose 1-phosphate => dTDP-glucose. dTTP + D-Glucose 1-phosphate <=> Diphosphate + dTDP-glucose (R02328, EC 2.7.7.24). Catalysed by glucose-1-phosphate thymidylyltransferase: rfbA (GXP71_09660).
1,4-beta-D-Xylan => D-Xylose. D-Xylose + 1,4-beta-D-Xylan <=> 1,4-beta-D-Xylan + H2O (R01433, EC 3.2.1.37). Catalysed by xylan 1,4-beta-xylosidase: GXP71_05510, GXP71_13585.
Arabinan => L-Arabinose. Arabinan + H2O <=> Arabinan + L-Arabinose (R01762, EC 3.2.1.55). Catalysed by alpha-L-arabinofuranosidase: GXP71_05525, GXP71_11830, GXP71_13480, GXP71_13845; arabinoxylan arabinofuranohydrolase: GXP71_08010.
D-Fructose => D-Fructose 6-phosphate. ATP + D-Fructose <=> ADP + D-Fructose 6-phosphate (R00760, EC 2.7.1.4). Catalysed by fructokinase: GXP71_01200.
D-Glucose => alpha-D-Glucose 6-phosphate. Protein N(pi)-phospho-L-histidine + D-Glucose <=> Protein histidine + alpha-D-Glucose 6-phosphate (R02738, EC 2.7.1.199). Catalysed by sugar PTS system EIIA component: GXP71_09040.

Modules complete in this genome:
UDP-Glc biosynthesis, Glc => UDP-Glc (M00549)
UDP-Gal biosynthesis, Gal => UDP-Gal (M00554)
UDP-GlcNAc biosynthesis, prokaryotes, Fru-6P => UDP-GlcNAc (M00909)
UDP-MurNAc biosynthesis, Fru-6P => UDP-MurNAc (M00995)
GDP-Man biosynthesis, Fru-6P => GDP-Man (M01000)
